Organism: Dyadobacter flavalbus. Proteins placed by automatic annotation (unreviewed entries).

Sub-pathway: D-glyceraldehyde 3-phosphate and acetaldehyde from 2-deoxy-alpha-D-ribose 1-phosphate
Step 2 of 2: deoxyribose-phosphate aldolase (EC 4.1.2.4). Genes: deoC (FEM33_05870, A0A5M8QZI2)
  2-deoxy-D-ribose 5-phosphate = D-glyceraldehyde 3-phosphate + acetaldehyde [RHEA:12821]

Pathway: 2-deoxy-D-ribose 1-phosphate degradation (carbohydrate degradation) in Dyadobacter flavalbus.
